Phenylalanine, tyrosine and tryptophan biosynthesis - Phreatobacter cathodiphilus
KEGG pathway phr00400
Organism: Phreatobacter cathodiphilus (Prokaryotes > Bacteria > Alphaproteobacteria > Phreatobacter)
Derived from the reference map by orthology, which does not show that the pathway is active here.
Class: Metabolism > Amino acid metabolism

Shikimate pathway, phosphoenolpyruvate + erythrose-4P => chorismate (module M00022, complete in this genome):
1) Phosphoenolpyruvate + D-Erythrose 4-phosphate => 2-Dehydro-3-deoxy-D-arabino-heptonate 7-phosphate. Phosphoenolpyruvate + D-Erythrose 4-phosphate + H2O <=> 2-Dehydro-3-deoxy-D-arabino-heptonate 7-phosphate + Orthophosphate (R01826, EC 2.5.1.54). Catalysed by 3-deoxy-7-phosphoheptulonate synthase: C6569_15085.
2) 2-Dehydro-3-deoxy-D-arabino-heptonate 7-phosphate => 3-Dehydroquinate. 2-Dehydro-3-deoxy-D-arabino-heptonate 7-phosphate <=> 3-Dehydroquinate + Orthophosphate (R03083, EC 4.2.3.4). Catalysed by 3-dehydroquinate synthase: C6569_21045.
3) 3-Dehydroquinate <=> 3-Dehydroshikimate. 3-Dehydroquinate <=> 3-Dehydroshikimate + H2O (R03084, EC 4.2.1.10). Catalysed by 3-dehydroquinate dehydratase II: aroQ (C6569_06320), C6569_12795.
4) 3-Dehydroshikimate <=> Shikimate. Shikimate + NADP+ <=> 3-Dehydroshikimate + NADPH + H+ (R02413, EC 1.1.1.25). Catalysed by shikimate dehydrogenase: C6569_18055.
5) Shikimate => Shikimate 3-phosphate. ATP + Shikimate <=> ADP + Shikimate 3-phosphate (R02412, EC 2.7.1.71). Catalysed by shikimate kinase: C6569_21040.
6) Shikimate 3-phosphate <=> 5-O-(1-Carboxyvinyl)-3-phosphoshikimate. Phosphoenolpyruvate + Shikimate 3-phosphate <=> Orthophosphate + 5-O-(1-Carboxyvinyl)-3-phosphoshikimate (R03460, EC 2.5.1.19). Catalysed by 3-phosphoshikimate 1-carboxyvinyltransferase: aroA (C6569_20630).
7) 5-O-(1-Carboxyvinyl)-3-phosphoshikimate => Chorismate. 5-O-(1-Carboxyvinyl)-3-phosphoshikimate <=> Chorismate + Orthophosphate (R01714, EC 4.2.3.5). Catalysed by chorismate synthase: C6569_01500.

Tryptophan biosynthesis, chorismate => tryptophan (module M00023, complete in this genome):
1) Chorismate => Anthranilate. Chorismate + Ammonia <=> Anthranilate + Pyruvate + H2O (R00985, EC 4.1.3.27). Catalysed by anthranilate synthase component I: trpE (C6569_09120); anthranilate synthase component II: C6569_09125. Alternatively: Chorismate + L-Glutamine <=> Anthranilate + Pyruvate + L-Glutamate (R00986, EC 4.1.3.27). Catalysed by anthranilate synthase component I: trpE; anthranilate synthase component II: C6569_09125.
2) Anthranilate <=> N-(5-Phospho-D-ribosyl)anthranilate. N-(5-Phospho-D-ribosyl)anthranilate + Diphosphate <=> Anthranilate + 5-Phospho-alpha-D-ribose 1-diphosphate (R01073, EC 2.4.2.18). Catalysed by anthranilate phosphoribosyltransferase: trpD (C6569_09130).
3) N-(5-Phospho-D-ribosyl)anthranilate <=> 1-(2-Carboxyphenylamino)-1-deoxy-D-ribulose 5-phosphate (R03509, EC 5.3.1.24). Catalysed by phosphoribosylanthranilate isomerase: C6569_03585, C6569_19255.
4) 1-(2-Carboxyphenylamino)-1-deoxy-D-ribulose 5-phosphate <=> Indoleglycerol phosphate. 1-(2-Carboxyphenylamino)-1-deoxy-D-ribulose 5-phosphate <=> Indoleglycerol phosphate + CO2 + H2O (R03508, EC 4.1.1.48). Catalysed by indole-3-glycerol phosphate synthase: C6569_09135.
5) Indoleglycerol phosphate <=> L-Tryptophan. L-Serine + Indoleglycerol phosphate <=> L-Tryptophan + D-Glyceraldehyde 3-phosphate + H2O (R02722, EC 4.2.1.20). Catalysed by tryptophan synthase alpha chain: C6569_03575; tryptophan synthase beta chain: trpB (C6569_03580).

Further reactions:
- Prephenate => Phenylpyruvate. Prephenate <=> Phenylpyruvate + H2O + CO2 (R01373, EC 4.2.1.51). Catalysed by prephenate dehydratase: C6569_16505.
- Phenylpyruvate <=> L-Phenylalanine. L-Phenylalanine + 2-Oxoglutarate <=> Phenylpyruvate + L-Glutamate (R00694, EC 2.6.1.1, 2.6.1.9). Catalysed by aspartate aminotransferase: C6569_11610; histidinol-phosphate aminotransferase: C6569_20985.
- Prephenate <=> 3-(4-Hydroxyphenyl)pyruvate. Prephenate + NAD+ <=> 3-(4-Hydroxyphenyl)pyruvate + CO2 + NADH + H+ (R01728, EC 1.3.1.12). Catalysed by cyclohexadieny/prephenate dehydrogenase: C6569_20980.
- 3-(4-Hydroxyphenyl)pyruvate <=> L-Tyrosine. L-Tyrosine + 2-Oxoglutarate <=> 3-(4-Hydroxyphenyl)pyruvate + L-Glutamate (R00734, EC 2.6.1.1, 2.6.1.9). Catalysed by aspartate aminotransferase: C6569_11610; histidinol-phosphate aminotransferase: C6569_20985.
- L-Arogenate => L-Tyrosine. L-Arogenate + NAD+ <=> L-Tyrosine + CO2 + NADH + H+ (R00732, EC 1.3.1.43). Catalysed by cyclohexadieny/prephenate dehydrogenase: C6569_20980.
- L-Arogenate => L-Phenylalanine. L-Arogenate <=> L-Phenylalanine + H2O + CO2 (R00691, EC 4.2.1.51). Catalysed by prephenate dehydratase: C6569_16505.
- 3-Dehydroshikimate => 3,4-Dihydroxybenzoate. 3-Dehydroshikimate <=> 3,4-Dihydroxybenzoate + H2O (R01627, EC 4.2.1.118). Catalysed by 3-dehydroshikimate dehydratase: C6569_12815.
- Shikimate <=> 3-Dehydroshikimate. Shikimate + NAD+ <=> 3-Dehydroshikimate + NADH + H+ (R06847, EC 1.1.1.24). Catalysed by quinate/shikimate dehydrogenase (NAD+): C6569_12820.
- Indoleglycerol phosphate <=> Indole. Indoleglycerol phosphate <=> Indole + D-Glyceraldehyde 3-phosphate (R02340, EC 4.2.1.20). Catalysed by tryptophan synthase alpha chain: C6569_03575; tryptophan synthase beta chain: trpB.
- Indole => L-Tryptophan. L-Serine + Indole <=> L-Tryptophan + H2O (R00674, EC 4.2.1.20). Catalysed by tryptophan synthase alpha chain: C6569_03575; tryptophan synthase beta chain: trpB.
- Quinate <=> 3-Dehydroquinate. Quinate + NAD+ <=> 3-Dehydroquinate + NADH + H+ (R01872, EC 1.1.1.24). Catalysed by quinate/shikimate dehydrogenase (NAD+): C6569_12820.

Modules complete in this genome:
- Shikimate pathway, phosphoenolpyruvate + erythrose-4P => chorismate (M00022)
- Tryptophan biosynthesis, chorismate => tryptophan (M00023)
